Lactobacillus delbrueckii subsp. bulgaricus 961

Carbohydrate-active enzymes of this genome, by CAZy family (locus or protein name [GenBank protein]).
Taxonomy ID: 1585
Lineage: cellular organisms; Bacteria; Bacillati; Bacillota; Bacilli; Lactobacillales; Lactobacillaceae; Lactobacillus; Lactobacillus delbrueckii
Glycoside Hydrolases (GH) in 9 proteins; GlycosylTransferases (GT) in 25 proteins; Carbohydrate Esterases (CE) in 1 proteins; Carbohydrate-Binding Modules (CBM) in 3 proteins

GH2
  ACIA4R_08885 [XJZ61464.1]
GH13
  ACIA4R_08050 (fragment) [XJZ61327.1]
  ACIA4R_08045 (fragment) [XJZ61326.1]
GH25
  ACIA4R_00990 [XJZ61673.1]
  ACIA4R_02515 [XJZ61945.1]
GH31+CBM32
  ACIA4R_03355 [XJZ62090.1]
GH73
  ACIA4R_03220 [XJZ62064.1]
  ACIA4R_00660 [XJZ61609.1]
GHnc
  ACIA4R_05715 [XJZ60926.1]
GT2
  ACIA4R_03430 [XJZ62102.1]
  ACIA4R_04885 [XJZ60785.1]
  ACIA4R_09075 [XJZ61479.1]
  ACIA4R_09070 [XJZ61478.1]
  ACIA4R_07955 [XJZ61315.1]
  ACIA4R_06040 [XJZ60982.1]
GT4
  ACIA4R_06035 [XJZ60981.1]
  ACIA4R_04015 [XJZ62211.1]
  ACIA4R_07775 [XJZ61285.1]
  ACIA4R_04020 [XJZ62212.1]
  ACIA4R_07780 [XJZ61286.1]
  ACIA4R_00605 [XJZ61600.1]
GT8
  ACIA4R_07765 [XJZ61284.1]
GT14
  ACIA4R_09090 [XJZ62360.1]
  ACIA4R_06060 (fragment) [XJZ60986.1]
GT26
  ACIA4R_00600 [XJZ61599.1]
GT28
  ACIA4R_01910 (MurG) [XJZ61837.1]
GT32
  ACIA4R_00610 [XJZ61601.1]
GT51
  ACIA4R_05420 [XJZ60877.1]
  ACIA4R_04060 [XJZ62218.1]
GT111
  ACIA4R_06050 [XJZ60984.1]
GT113
  ACIA4R_06030 [XJZ60980.1]
GT119
  ACIA4R_02025 [XJZ61859.1]
  ACIA4R_01785 [XJZ61812.1]
GT127
  ACIA4R_06010 [XJZ60976.1]
CE9
  ACIA4R_03350 (NagA) [XJZ62089.1]
CBM50
  ACIA4R_04595 [XJZ60734.1]
CBM50+CBM50
  ACIA4R_03495 [XJZ62115.1]